Pathway: Riboflavin metabolism - Ziziphus jujuba (Chinese jujube)
KEGG pathway zju00740
Organism: Ziziphus jujuba (Chinese jujube) (Eukaryotes > Plants > Eudicots > Buckthorn family)
Derived from the reference map by orthology, which does not show that the pathway is active here.
Class: Metabolism > Metabolism of cofactors and vitamins

## Riboflavin biosynthesis, plants and bacteria, GTP => riboflavin/FMN/FAD (module M00125, complete in this genome)
Step 1: GTP => 2,5-Diamino-6-(5-phospho-D-ribosylamino)pyrimidin-4(3H)-one. GTP + 4 H2O <=> Formate + 2,5-Diamino-6-(5-phospho-D-ribosylamino)pyrimidin-4(3H)-one + 2 Orthophosphate (R00425, EC 3.5.4.25). Catalysed by 3,4-dihydroxy 2-butanone 4-phosphate synthase / GTP cyclohydrolase II: 107405106, 107427625.
Step 2: 2,5-Diamino-6-(5-phospho-D-ribosylamino)pyrimidin-4(3H)-one => 5-Amino-6-(5'-phosphoribosylamino)uracil. 2,5-Diamino-6-(5-phospho-D-ribosylamino)pyrimidin-4(3H)-one + H2O <=> 5-Amino-6-(5'-phosphoribosylamino)uracil + Ammonia (R03459, EC 3.5.4.26). Catalysed by diaminohydroxyphosphoribosylaminopyrimidine deaminase / 5-amino-6-(5-phosphoribosylamino)uracil reductase: 107412531, 132803747.
Step 3: 5-Amino-6-(5'-phosphoribosylamino)uracil => 5-Amino-6-(5'-phospho-D-ribitylamino)uracil. 5-Amino-6-(5'-phospho-D-ribitylamino)uracil + NADP+ <=> 5-Amino-6-(5'-phosphoribosylamino)uracil + NADPH + H+ (R03458, EC 1.1.1.193). Catalysed by diaminohydroxyphosphoribosylaminopyrimidine deaminase / 5-amino-6-(5-phosphoribosylamino)uracil reductase: 107412531, 132803747.
Step 4: 5-Amino-6-(5'-phospho-D-ribitylamino)uracil => 5-Amino-6-(1-D-ribitylamino)uracil. 5-Amino-6-(5'-phospho-D-ribitylamino)uracil + H2O <=> 5-Amino-6-(1-D-ribitylamino)uracil + Orthophosphate (R07280, EC 3.1.3.104). Catalysed by FMN hydrolase / 5-amino-6-(5-phospho-D-ribitylamino)uracil phosphatase: 107412427; 5-amino-6-(5-phospho-D-ribitylamino)uracil phosphatase: 107434220, 125419094.
Step 5: New starting compound: D-Ribulose 5-phosphate => L-3,4-Dihydroxybutan-2-one 4-phosphate. D-Ribulose 5-phosphate <=> L-3,4-Dihydroxybutan-2-one 4-phosphate + Formate (R07281, EC 4.1.99.12). Catalysed by 3,4-dihydroxy 2-butanone 4-phosphate synthase / GTP cyclohydrolase II: 107405106, 107427625.
Step 6: 5-Amino-6-(1-D-ribitylamino)uracil + L-3,4-Dihydroxybutan-2-one 4-phosphate => 6,7-Dimethyl-8-(D-ribityl)lumazine. 5-Amino-6-(1-D-ribitylamino)uracil + L-3,4-Dihydroxybutan-2-one 4-phosphate <=> 6,7-Dimethyl-8-(D-ribityl)lumazine + 2 H2O + Orthophosphate (R04457, EC 2.5.1.78). Catalysed by 6,7-dimethyl-8-ribityllumazine synthase: 107405380.
Step 7: 6,7-Dimethyl-8-(D-ribityl)lumazine => Riboflavin. 2 6,7-Dimethyl-8-(D-ribityl)lumazine <=> Riboflavin + 5-Amino-6-(1-D-ribitylamino)uracil (R00066, EC 2.5.1.9). Catalysed by riboflavin synthase: 107417326.
Step 8: Riboflavin => FMN. ATP + Riboflavin <=> ADP + FMN (R00549, EC 2.7.1.26). Catalysed by riboflavin kinase / FMN hydrolase: 107405446, 107428908.
Step 9: FMN => FAD. ATP + FMN <=> Diphosphate + FAD (R00161, EC 2.7.7.2). Catalysed by FAD synthetase: 107427626.

## Further reactions
* FMN => Riboflavin. FMN + H2O <=> Riboflavin + Orthophosphate (R00548, EC 3.1.3.102, 3.1.3.2). Catalysed by tartrate-resistant acid phosphatase type 5: 107405478, 107405482, 107419438, 107419447, 125418684, 132799225; FMN hydrolase / 5-amino-6-(5-phospho-D-ribitylamino)uracil phosphatase: 107412427; riboflavin kinase / FMN hydrolase: 107405446, 107428908.
* FAD => FMN. FAD + H2O <=> AMP + FMN (R00160, EC 3.6.1.9). Catalysed by ectonucleotide pyrophosphatase/phosphodiesterase family member 1/3: 107423960.
* Prenol => Dimethylallyl phosphate. Prenol + ATP <=> Dimethylallyl phosphate + ADP (R12897, EC 2.7.1.-). Catalysed by hydroxyethylthiazole kinase: 107422606.

## Modules complete in this genome
* Riboflavin biosynthesis, plants and bacteria, GTP => riboflavin/FMN/FAD (M00125)
